Organism: Hymenobacter coccineus. Proteins placed by automatic annotation (unreviewed entries).

Sub-pathway: dimethylallyl diphosphate from (2E)-4-hydroxy-3-methylbutenyl diphosphate
Step 1 of 1: 4-hydroxy-3-methylbut-2-enyl diphosphate reductase (EC 1.17.7.4). Genes: ispH (BEN49_02400, A0A1G1SVU3)
  isopentenyl diphosphate + 2 oxidized [2Fe-2S]-[ferredoxin] + H2O = (2E)-4-hydroxy-3-methylbut-2-enyl diphosphate + 2 reduced [2Fe-2S]-[ferredoxin] + 2 H(+) [RHEA:24488]
  dimethylallyl diphosphate + 2 oxidized [2Fe-2S]-[ferredoxin] + H2O = (2E)-4-hydroxy-3-methylbut-2-enyl diphosphate + 2 reduced [2Fe-2S]-[ferredoxin] + 2 H(+) [RHEA:24825]

Pathway: dimethylallyl diphosphate biosynthesis (isoprenoid biosynthesis) in Hymenobacter coccineus.
